Oxidative phosphorylation - Tupaia chinensis (Chinese tree shrew)
KEGG pathway tup00190
Organism: Tupaia chinensis (Chinese tree shrew) (Eukaryotes > Animals > Mammals > Scandentia)
The steps and any description are KEGG's general ones. This genome's genes are matched to them by orthology.
Class: Metabolism > Energy metabolism

Reactions
- Succinate + Quinone => Fumarate + Hydroquinone. Quinone + Succinate <=> Hydroquinone + Fumarate (R02164, EC 1.3.5.1). Catalysed by succinate dehydrogenase (ubiquinone) flavoprotein subunit: SDHA (102502720); succinate dehydrogenase (ubiquinone) iron-sulfur subunit: SDHB (102480936); succinate dehydrogenase (ubiquinone) cytochrome b560 subunit: SDHC (102502200); succinate dehydrogenase (ubiquinone) membrane anchor subunit: 102480188.
- Ubiquinone + NADH + H+ => Ubiquinol + NAD+. Ubiquinone + NADH + H+ + 4 H+ <=> Ubiquinol + NAD+ + 4 H+ (R11945, EC 7.1.1.2). Catalysed by NADH dehydrogenase (ubiquinone) Fe-S protein 1: NDUFS1 (102470342); NADH dehydrogenase (ubiquinone) Fe-S protein 2: NDUFS2 (102502777); NADH dehydrogenase (ubiquinone) Fe-S protein 3: NDUFS3 (102481876); NADH dehydrogenase (ubiquinone) Fe-S protein 7: NDUFS7 (102485798); NADH dehydrogenase (ubiquinone) Fe-S protein 8: NDUFS8 (102501292); NADH dehydrogenase (ubiquinone) flavoprotein 1: NDUFV1 (102468350); NADH dehydrogenase (ubiquinone) flavoprotein 2: 102468488, NDUFV2 (102468578), 102469347.
- Ubiquinone + Succinate <=> Ubiquinol + Fumarate (R13223, EC 1.3.5.1). Catalysed by succinate dehydrogenase (ubiquinone) flavoprotein subunit: SDHA; succinate dehydrogenase (ubiquinone) iron-sulfur subunit: SDHB.

Other genes on the map
- NDUFA2 (102467657): NADH:ubiquinone oxidoreductase subunit A2 [K03946]
- NDUFV3 (102467780): NADH:ubiquinone oxidoreductase subunit V3 [K03944]
- ATP6V1G3 (102467792): ATPase H+ transporting V1 subunit G3 [K02152]
- LHPP (102467836): phospholysine phosphohistidine inorganic pyrophosphate phosphatase [K11725; EC 3.6.1.1, 3.1.3.-]
- NDUFA13 (102468838): NADH:ubiquinone oxidoreductase subunit A13 [K11353]
- 102468854: cytochrome c [K08738]
- COX4I1 (102468896): cytochrome c oxidase subunit 4 [K02263]
- COXFA4L2 (102469196): NDUFA4, mitochondrial complex associated like 2 [K03948]
- 102469454: F-type H+-transporting ATPase subunit 6 [K02131]
- NDUFC1 (102469657): NADH:ubiquinone oxidoreductase subunit C1 [K03967]
- 102470061: cytochrome c oxidase subunit 6b [K02267]
- NDUFS6 (102470323): NADH:ubiquinone oxidoreductase subunit S6 [K03939]
- COX7A2L (102470904): cytochrome c oxidase subunit 7a [K02270]
- ATP6V1D (102471062): ATPase H+ transporting V1 subunit D [K02149]
- 102471301: cytochrome c oxidase subunit 6b [K02267]
- 102471725: F-type H+-transporting ATPase subunit gamma [K02136]
- ATP4B (102472050): ATPase H+/K+ transporting beta subunit [K01543; EC 7.2.2.19]
- UQCRFS1 (102472121): cytochrome b-c1 complex subunit Rieske, mitochondrial [K00411; EC 7.1.1.8]
- NDUFB1 (102472441): NADH:ubiquinone oxidoreductase subunit B1 [K03957]
- ATP5PB (102472529): ATP synthase, H+ transporting, mitochondrial Fo complex subunit B1 [K02127]
- COX5B (102472545): cytochrome c oxidase subunit 5b [K02265]
- ATP5MC3 (102472698): ATP synthase, H+ transporting, mitochondrial Fo complex subunit C3 (subunit 9) [K02128]
- NDUFA10 (102472852): NADH:ubiquinone oxidoreductase subunit A10 [K03954]
- 102473338: F-type H+-transporting ATPase subunit f [K02130]
- NDUFS4 (102473387): NADH:ubiquinone oxidoreductase subunit S4 [K03937]
- 102473533: cytochrome c oxidase subunit 6b [K02267]
- 102473676: cytochrome c oxidase subunit 6c [K02268]
- 102473692: cytochrome c oxidase subunit 6b [K02267]
- 102473868: NADH dehydrogenase (ubiquinone) 1 alpha subcomplex subunit 1 [K03945]
- NDUFB11 (102473907): NADH:ubiquinone oxidoreductase subunit B11 [K11351]
- 102474041: inorganic pyrophosphatase [K01507; EC 3.6.1.1]
- 102474121: cytochrome c oxidase subunit 6c [K02268]
- NDUFB6 (102474170): NADH:ubiquinone oxidoreductase subunit B6 [K03962]
- 102474234: NADH dehydrogenase (ubiquinone) Fe-S protein 4 [K03937]
- COX17 (102474388): cytochrome c oxidase assembly protein subunit 17 [K02260]
- ATP12A (102475043): ATPase H+/K+ transporting non-gastric alpha2 subunit [K01544; EC 7.2.2.19]
- ATP6V0A4 (102475330): ATPase H+ transporting V0 subunit a4 [K02154]
- 102475894: cytochrome c oxidase subunit 7b [K02271]
- NDUFA9 (102476105): NADH:ubiquinone oxidoreductase subunit A9 [K03953]
- 102476254: ubiquinol-cytochrome c reductase subunit 7 [K00417]
- NDUFB2 (102476975): NADH:ubiquinone oxidoreductase subunit B2 [K03958]
- 102477164: cytochrome c oxidase subunit 6c [K02268]
- ATP6V1E1 (102477361): ATPase H+ transporting V1 subunit E1 [K02150]
- NDUFB9 (102477686): NADH:ubiquinone oxidoreductase subunit B9 [K03965]
- 102477755: V-type H+-transporting ATPase subunit E [K02150]
- 102477982: inorganic pyrophosphatase [K01507; EC 3.6.1.1]
- PPA1 (102478413): inorganic pyrophosphatase [K01507; EC 3.6.1.1]
- 102478775: ubiquinol-cytochrome c reductase subunit 6 [K00416]
- 102479194: F-type H+-transporting ATPase subunit 6 [K02131]
- 102479545: cytochrome c [K08738]
- 102480389: cytochrome c oxidase subunit 6c [K02268]
- ATP4A (102480463): ATPase H+/K+ transporting alpha subunit [K01542; EC 7.2.2.19]
- NDUFS5 (102480480): NADH:ubiquinone oxidoreductase subunit S5 [K03938]
- ATP6V1A (102480786): ATPase H+ transporting V1 subunit A [K02145; EC 7.1.2.2]
- 102481250: cytochrome c oxidase subunit 6c [K02268]
- ATP5F1A (102481900): ATP synthase, H+ transporting, mitochondrial F1 complex, alpha subunit 1, cardiac muscle [K02132]
- 102481977: F-type H+-transporting ATPase subunit 6 [K02131]
- 102482125: F-type H+-transporting ATPase subunit d [K02138]
- COX6A2 (102482351): cytochrome c oxidase subunit 6a [K02266]
- ATP5F1B (102482655): ATP synthase, H+ transporting, mitochondrial F1 complex, beta polypeptide [K02133; EC 7.1.2.2]
- COX6B1 (102483128): cytochrome c oxidase subunit 6b [K02267]
- 102483892: cytochrome c oxidase subunit 6c [K02268]
- ATP6V0D2 (102484972): ATPase H+ transporting V0 subunit d2 [K02146]
- NDUFB5 (102485276): NADH:ubiquinone oxidoreductase subunit B5 [K03961]
- NDUFB10 (102485695): NADH:ubiquinone oxidoreductase subunit B10 [K03966]
- NDUFA5 (102485724): NADH:ubiquinone oxidoreductase subunit A5 [K03949]
- 102485962: cytochrome c oxidase subunit 6b [K02267]
- COX10 (102486064): protoheme IX farnesyltransferase, mitochondrial [K02257; EC 2.5.1.141]
- COX4I2 (102486208): cytochrome c oxidase subunit 4 [K02263]
- 102486489: cytochrome c oxidase subunit 6b [K02267]
- COX11 (102486913): cytochrome c oxidase assembly protein subunit 11 [K02258]
- UQCRH (102487394): ubiquinol-cytochrome c reductase subunit 6 [K00416]
- 102487768: inorganic pyrophosphatase [K01507; EC 3.6.1.1]
- ATP5PF (102488023): ATP synthase, H+ transporting, mitochondrial Fo complex subunit F6 [K02131]
- NDUFB8 (102488307): NADH:ubiquinone oxidoreductase subunit B8 [K03964]
- ATP5F1E (102488313): ATP synthase, H+ transporting, mitochondrial F1 complex, epsilon subunit [K02135]
- 102488822: inorganic pyrophosphatase-like [K01507; EC 3.6.1.1]
- NDUFA3 (102489027): NADH:ubiquinone oxidoreductase subunit A3 [K03947]
- ATP6V0B (102489105): ATPase H+ transporting V0 subunit b [K03661]
- ATP5PO (102489108): ATP synthase, H+ transporting, mitochondrial F1 complex, O subunit [K02137]
- NDUFA12 (102489119): NADH:ubiquinone oxidoreductase subunit A12 [K11352]
- NDUFC2 (102489181): NADH:ubiquinone oxidoreductase subunit C2 [K03968]
- ATP5MC1 (102489215): ATP synthase, H+ transporting, mitochondrial Fo complex subunit C1 (subunit 9) [K02128]
- ATP6V0D1 (102489386): ATPase H+ transporting V0 subunit d1 [K02146]
- ATP6V1B1 (102489634): ATPase H+ transporting V1 subunit B1 [K02147]
- 102489675: NADH dehydrogenase (ubiquinone) 1 alpha subcomplex subunit 5 [K03949]
- COX8A (102489755): cytochrome c oxidase subunit 8 [K02273]
- 102490770: inorganic pyrophosphatase-like [K01507; EC 3.6.1.1]
- CYC1 (102491121): ubiquinol-cytochrome c reductase cytochrome c1 subunit [K00413]
- NDUFA6 (102491292): NADH:ubiquinone oxidoreductase subunit A6 [K03950]
- NDUFA1 (102491460): NADH:ubiquinone oxidoreductase subunit A1 [K03945]
- ATP6V1C2 (102491497): ATPase H+ transporting V1 subunit C2 [K02148]
- PPA2 (102491589): pyrophosphatase (inorganic) 2 [K01507; EC 3.6.1.1]
- UQCRQ (102491724): ubiquinol-cytochrome c reductase subunit 8 [K00418]
- COX7C (102491733): cytochrome c oxidase subunit 7c [K02272]
- ATP6V1G1 (102492630): ATPase H+ transporting V1 subunit G1 [K02152]
- 102492983: cytochrome c [K08738]
- ATP6V0A1 (102493162): ATPase H+ transporting V0 subunit a1 [K02154]
- ATP6V1C1 (102493484): ATPase H+ transporting V1 subunit C1 [K02148]
- NDUFB3 (102493668): NADH:ubiquinone oxidoreductase subunit B3 [K03959]
- ATP6V1B2 (102493700): ATPase H+ transporting V1 subunit B2 [K02147]
- ATP5F1C (102493793): ATP synthase, H+ transporting, mitochondrial F1 complex, gamma polypeptide 1 [K02136]
- 102493822: cytochrome c oxidase subunit 7c [K02272]
- ATP5ME (102494437): ATP synthase, H+ transporting, mitochondrial Fo complex subunit E [K02129]
- ATP6AP1 (102494773): ATPase H+ transporting accessory protein 1 [K03662]
- 102494979: inorganic pyrophosphatase-like [K01507; EC 3.6.1.1]
- 102495148: ubiquinol-cytochrome c reductase subunit 9 [K00419]
- COX6C (102495237): cytochrome c oxidase subunit 6c [K02268]
- 102495328: cytochrome c oxidase subunit 6c [K02268]
- ATP6V0E1 (102495375): ATPase H+ transporting V0 subunit e1 [K02153]
- 102495433: cytochrome c oxidase subunit 5a [K02264]
- 102495692: NADH dehydrogenase (ubiquinone) 1 alpha subcomplex subunit 4 [K03948]
- ATP6V0C (102495949): ATPase H+ transporting V0 subunit c [K02155]
- 102495974: F-type H+-transporting ATPase subunit b [K02127]
- COX7A2 (102496006): cytochrome c oxidase subunit 7a [K02270]
- 102496191: cytochrome c [K08738]
- NDUFA7 (102496337): NADH:ubiquinone oxidoreductase subunit A7 [K03951]
- NDUFA11 (102496735): NADH:ubiquinone oxidoreductase subunit A11 [K03956]
- 102496921: cytochrome c oxidase subunit 6b [K02267]
- ATP6V1G2 (102497146): ATPase H+ transporting V1 subunit G2 [K02152]
- NDUFAB1 (102497376): NADH:ubiquinone oxidoreductase subunit AB1 [K03955]
- ATP5MG (102497383): ATP synthase, H+ transporting, mitochondrial Fo complex subunit G [K02140]
- 102497601: NADH dehydrogenase (ubiquinone) 1 alpha subcomplex subunit 4 [K03948]
- COX15 (102497731): cytochrome c oxidase assembly protein COX15 homolog [K02259; EC 1.17.99.9]
- UQCRB (102497898): ubiquinol-cytochrome c reductase subunit 7 [K00417]
- UQCR11 (102497900): ubiquinol-cytochrome c reductase subunit 10 [K00420]
- NDUFB4 (102497913): NADH:ubiquinone oxidoreductase subunit B4 [K03960]
- ATP6V1F (102498042): ATPase H+ transporting V1 subunit F [K02151]
- COX7B (102498058): cytochrome c oxidase subunit 7b [K02271]
- COX6A1 (102499038): cytochrome c oxidase subunit 6a [K02266]
- 102499286: F-type H+-transporting ATPase subunit c [K02128]
- 102499602: cytochrome c oxidase subunit 4 [K02263]
- 102499736: cytochrome c oxidase subunit 6c [K02268]
- NDUFB7 (102499839): NADH:ubiquinone oxidoreductase subunit B7 [K03963]
- ATP6V0A2 (102499874): ATPase H+ transporting V0 subunit a2 [K02154]
- COX6B2 (102499878): cytochrome c oxidase subunit 6b [K02267]
- 102500068: NADH dehydrogenase (ubiquinone) 1 alpha subcomplex subunit 1 [K03945]
- 102500176: cytochrome c oxidase subunit 6c [K02268]
- ATP5MC2 (102500187): ATP synthase, H+ transporting, mitochondrial Fo complex subunit C2 (subunit 9) [K02128]
- ATP6V1E2 (102500238): ATPase H+ transporting V1 subunit E2 [K02150]
- ATP5MF (102500693): ATP synthase, H+ transporting, mitochondrial Fo complex subunit F2 [K02130]
- 102500765: NADH dehydrogenase (ubiquinone) 1 alpha subcomplex subunit 4 [K03948]
- 102500778: NADH dehydrogenase (ubiquinone) 1 alpha subcomplex subunit 1 [K03945]
- ATP5PD (102500792): ATP synthase, H+ transporting, mitochondrial Fo complex subunit D [K02138]
- ATP6V0E2 (102500821): ATPase H+ transporting V0 subunit e2 [K02153]
- TCIRG1 (102500889): T-cell immune regulator 1, ATPase H+ transporting V0 subunit a3 [K02154]
- 102501043: F-type H+-transporting ATPase subunit d [K02138]
- NDUFA8 (102501108): NADH:ubiquinone oxidoreductase subunit A8 [K03952]
- UQCRC2 (102501413): cytochrome b-c1 complex subunit 2, mitochondrial [K00415]
- UQCRC1 (102501709): cytochrome b-c1 complex subunit 1, mitochondrial [K00414]
- ATP6V1H (102501878): ATPase H+ transporting V1 subunit H [K02144]
- 102501939: cytochrome c oxidase subunit 8 [K02273]
- COX7A1 (102502142): cytochrome c oxidase subunit 7a [K02270]
- 102502196: F-type H+-transporting ATPase subunit gamma [K02136]
- 102502668: cytochrome c oxidase subunit 6c [K02268]
- 102502731: F-type H+-transporting ATPase subunit 6 [K02131]
- 102502899: NADH dehydrogenase (ubiquinone) 1 alpha subcomplex subunit 1 [K03945]
- 102503044: F-type H+-transporting ATPase subunit c [K02128]
- ATP5F1D (102503285): ATP synthase, H+ transporting, mitochondrial F1 complex, delta subunit [K02134]
- 102503296: cytochrome c [K08738]
- 102503343: cytochrome c [K08738]
- 106733204: cytochrome c [K08738]
- 106733280: F-type H+-transporting ATPase subunit d [K02138]
- 106733330: cytochrome c oxidase subunit 5a [K02264]
- 106733410: NADH dehydrogenase (ubiquinone) 1 alpha subcomplex subunit 1 [K03945]
- 106733668: F-type H+-transporting ATPase subunit d [K02138]
- 106733877: F-type H+-transporting ATPase subunit d [K02138]
- 106734104: cytochrome c [K08738]
- 106734874: cytochrome c [K08738]
- 106735223: cytochrome c [K08738]
- 106735631: cytochrome c [K08738]
- 106735671: cytochrome c oxidase subunit 7c [K02272]
- 106735729: cytochrome c [K08738]
- 106735920: cytochrome c [K08738]
- 106736060: F-type H+-transporting ATPase subunit 6 [K02131]
- 106736061: F-type H+-transporting ATPase subunit 6 [K02131]
- 106736438: F-type H+-transporting ATPase subunit f [K02130]

Compounds on the reference map, across all species
H2O; ATP; NAD+; NADH; Oxygen; ADP; Orthophosphate; Diphosphate; Succinate; H+; Fumarate; Triphosphate

Modules complete in this genome
- NADH dehydrogenase (ubiquinone) Fe-S protein/flavoprotein complex, mitochondria (M00143)
- NADH dehydrogenase (ubiquinone) 1 alpha subcomplex (M00146)
- NADH dehydrogenase (ubiquinone) 1 beta subcomplex (M00147)
- Succinate dehydrogenase (ubiquinone) (M00148)
- V-type ATPase, eukaryotes (M00160)
